# Ubiquinone and other terpenoid-quinone biosynthesis - Vagococcus coleopterorum
KEGG pathway vah00130
Organism: Vagococcus coleopterorum (Prokaryotes > Bacteria > Bacilli > Vagococcus)
The steps and any description are KEGG's general ones. This genome's genes are matched to them by orthology.
Only part of this genome's gene assignments is listed here.
Class: Metabolism > Metabolism of cofactors and vitamins

## Reactions
* 1,4-Dihydroxy-2-naphthoate + all-trans-Polyprenyl diphosphate => Demethylmenaquinol. all-trans-Polyprenyl diphosphate + 1,4-Dihydroxy-2-naphthoate <=> Demethylmenaquinol + Diphosphate + CO2 (R10757, EC 2.5.1.74). Catalysed by 1,4-dihydroxy-2-naphthoate polyprenyltransferase: G7081_00900, G7081_02415, G7081_05295.
